# Cytoskeleton organisation > plastid movement > actin stability co-factor (PMIR)

Organism: Fragaria vesca
Source: MapMan bin assignment (PLAZA 5.0)

Genes assigned to this bin (2):
- FvH4_2g31410
- FvH4_1g08130

Identifier: 20.5.5
Parent bin: Cytoskeleton organisation > plastid movement
